GDP-alpha-D-mannose biosynthesis in Marinomonas alcarazii

Class: Nucleotide-sugar biosynthesis. Proteins placed by automatic annotation (unreviewed entries).

Sub-pathway: GDP-alpha-D-mannose from alpha-D-mannose 1-phosphate (GTP route)
Step 1 of 1: mannose-1-phosphate guanylyltransferase (EC 2.7.7.13). Genes: DFP75_10715 (A0A318UWM3)
  alpha-D-mannose 1-phosphate + GTP + H(+) = GDP-alpha-D-mannose + diphosphate [RHEA:15229]
